Riboflavin/FAD biosynthesis in Desulfofustis limnaeus PPLL

Genome GCF_023169885.1 (Thermodesulfobacteriota); 8 of 12 orthologous groups present.

- ribA, GTP cyclohydrolase II (COG0807; EC 3.5.4.25): DPPLL_RS02340 (WP_284153205.1, 402 aa)
- RibD1, Diaminohydroxyphosphoribosylaminopyrimidine deaminase (COG0117; EC 3.5.4.26): DPPLL_RS05465 (WP_284153802.1, 373 aa)
- RibD2, 5-amino-6-(5-phosphoribosylamino)uracil reductase (COG1985; EC 1.1.1.193): DPPLL_RS05465 (WP_284153802.1, 373 aa)
- RibB, 3,4-dihydroxy-2-butanone 4-phosphate synthase (COG0108; EC 4.1.99.12): DPPLL_RS02340 (WP_284153205.1, 402 aa)
- RibE, 6,7-dimethyl-8-ribityllumazine synthase (COG0054; EC 2.5.1.78): DPPLL_RS02345 (WP_284153206.1, 155 aa)
- RibC, Riboflavin synthase (COG0307; EC 2.5.1.9): DPPLL_RS02335 (WP_284153204.1, 216 aa)
- RibF1, FAD synthase (COG0196; EC 2.7.7.2): DPPLL_RS02315 (WP_284153200.1, 325 aa)
- RibL, FAD synthase (COG0615; EC 2.7.7.2): DPPLL_RS06240 (WP_284153953.1, 435 aa)
Not found in this genome: gch3 (COG2429), ArfB (COG1402), RibCA (COG1731), RifK (COG1339)
